Purine salvage in Jiangella alkaliphila DSM 45079

Genome GCF_900105925.1 (Actinomycetota); 4 of 5 orthologous groups present.

- DeoD, Purine-nucleoside phosphorylase (COG0813; EC 2.4.2.1): BLV05_RS12975 (WP_046772179.1, 234 aa)
  (1) a purine D-ribonucleoside + phosphate = a purine nucleobase + alpha-D-ribose 1-phosphate. (2) a purine 2'-deoxy-D-ribonucleoside + phosphate = a purine nucleobase + 2-deoxy-alpha-D-ribose 1-phosphate
- XapA, Purine nucleoside phosphorylase (COG0005; EC 2.4.2.1): BLV05_RS27965 (WP_046771539.1, 250 aa), BLV05_RS34395 (WP_046768911.1, 270 aa)
  (1) a purine D-ribonucleoside + phosphate = a purine nucleobase + alpha-D-ribose 1-phosphate. (2) a purine 2'-deoxy-D-ribonucleoside + phosphate = a purine nucleobase + 2-deoxy-alpha-D-ribose 1-phosphate
- Apt, Adenine/guanine phosphoribosyltransferases (COG0503; EC 2.4.2.7): BLV05_RS21715 (WP_231948583.1, 181 aa)
  AMP + diphosphate = 5-phospho-alpha-D-ribose 1-diphosphate + adenine
- HptA, Hypoxanthine-guanine phosphoribosyltransferase (COG0634; EC 2.4.2.8): BLV05_RS02755 (WP_046766558.1, 183 aa)
  IMP + diphosphate = hypoxanthine + 5-phospho-alpha-D-ribose 1-diphosphate
Not found in this genome: Hpt1 (COG2236)
